Organism: Kineobactrum salinum M2, genome GCF_010669285.1 (Gammaproteobacteria); 2 of 2 orthologous groups of one pathway present.

- AdhE, Succinate-semialdehyde dehydrogenase (COG1012; EC 1.2.1.16): G3T16_RS00630 (WP_163493391.1, 507 aa), G3T16_RS02670 (WP_163493712.1, 475 aa), G3T16_RS03510 (WP_163493853.1, 512 aa), G3T16_RS05360 (WP_163494154.1, 476 aa), G3T16_RS05405 (WP_232059281.1, 340 aa), G3T16_RS05590 (WP_163494192.1, 500 aa), G3T16_RS05635 (WP_163494201.1, 475 aa), G3T16_RS05700 (WP_163494214.1, 469 aa), G3T16_RS05900 (WP_163494251.1, 472 aa), G3T16_RS06255 (WP_163494306.1, 494 aa), G3T16_RS06355 (WP_163494321.1, 495 aa), G3T16_RS06530 (WP_163494350.1, 476 aa), G3T16_RS07505 (WP_269473274.1, 321 aa), G3T16_RS11060 (WP_163495318.1, 505 aa), G3T16_RS11445 (WP_197911649.1, 426 aa), G3T16_RS11500 (WP_232059045.1, 389 aa), G3T16_RS13925 (WP_163495773.1, 265 aa), G3T16_RS16625 (WP_163496211.1, 680 aa), G3T16_RS18010 (WP_269473243.1, 440 aa), G3T16_RS18375 (WP_163496494.1, 476 aa), G3T16_RS21120 (WP_197911648.1, 85 aa), G3T16_RS21140 (WP_232059377.1, 232 aa), G3T16_RS21730 (WP_232059345.1, 146 aa), G3T16_RS22430 (WP_269473275.1, 274 aa)
  (1) succinate semialdehyde + NADP(+) + H2O = succinate + NADPH + 2 H(+). (2) succinate semialdehyde + NAD(+) + H2O = succinate + NADH + 2 H(+)
- PutA, Proline dehydrogenase (COG0506; EC 1.5.5.2): G3T16_RS19495 (WP_163496686.1, 1253 aa)
  L-proline + a quinone = (S)-1-pyrroline-5-carboxylate + a quinol + H(+)

Pathway or system: Proline degradation.
